A KEGG organism pathway
Organism: Hydrogenibacillus sp. N12 (Prokaryotes > Bacteria > Bacilli > Hydrogenibacillus)
The steps and any description are KEGG's general ones. This genome's genes are matched to them by orthology.

## Reaction sequence 1 (genes listed for only part of it)
1) Tetrahydrofolate <=> 5,10-Methylenetetrahydrofolate. 5,10-Methylenetetrahydrofolate + Glycine + H2O <=> Tetrahydrofolate + L-Serine (R00945, EC 2.1.2.1). Catalysed by glycine hydroxymethyltransferase: K2M58_12115.
2) 5,10-Methylenetetrahydrofolate <=> 5,10-Methenyltetrahydrofolate. 5,10-Methylenetetrahydrofolate + NADP+ <=> 5,10-Methenyltetrahydrofolate + NADPH (R01220, EC 1.5.1.5). Catalysed by methylenetetrahydrofolate dehydrogenase (NADP+) / methenyltetrahydrofolate cyclohydrolase: K2M58_06655.
3) 5,10-Methenyltetrahydrofolate <=> 10-Formyltetrahydrofolate. 5,10-Methenyltetrahydrofolate + H2O <=> 10-Formyltetrahydrofolate + H+ (R01655, EC 3.5.4.9). Catalysed by methylenetetrahydrofolate dehydrogenase (NADP+) / methenyltetrahydrofolate cyclohydrolase: K2M58_06655.
4) 10-Formyltetrahydrofolate <=> Tetrahydrofolate. Reaction R00943. No gene is listed for this step.

## Reaction sequence 2 (genes listed for only part of it)
1) L-Methionine => S-Adenosyl-L-methionine. Orthophosphate + Diphosphate + S-Adenosyl-L-methionine <=> ATP + L-Methionine + H2O (R00177, EC 2.5.1.6). Catalysed by S-adenosylmethionine synthetase: metK (K2M58_11520).
2) S-Adenosyl-L-methionine => S-Adenosyl-L-homocysteine. Reaction R04858. No gene is listed for this step.
3) S-Adenosyl-L-homocysteine => L-Homocysteine. S-Adenosyl-L-homocysteine + H2O <=> Adenosine + L-Homocysteine (R00192, EC 3.13.2.1). Catalysed by adenosylhomocysteinase: K2M58_05420.
4) L-Serine + L-Homocysteine => L-Cystathionine. Reaction R01290. No gene is listed for this step.

## Further reactions
  5-Methyltetrahydrofolate <=> Tetrahydrofolate. 5-Methyltetrahydrofolate + L-Homocysteine <=> Tetrahydrofolate + L-Methionine (R00946, EC 2.1.1.13). Catalysed by methionine synthase / methylenetetrahydrofolate reductase (NADH): K2M58_02460.
  Tetrahydrofolate <=> 5,10-Methylenetetrahydrofolate. [Protein]-S8-aminomethyldihydrolipoyllysine + Tetrahydrofolate <=> Dihydrolipoylprotein + 5,10-Methylenetetrahydrofolate + Ammonia (R04125, EC 2.1.2.10). Catalysed by glycine cleavage system T protein (aminomethyltransferase): gcvT (K2M58_05810).
  Dihydrofolate <=> Tetrahydrofolate. Tetrahydrofolate + NAD+ <=> Dihydrofolate + NADH + H+ (R00936, EC 1.5.1.3). Catalysed by dihydrofolate reductase: K2M58_08895.
  Dihydrofolate <=> Tetrahydrofolate. Tetrahydrofolate + NADP+ <=> Dihydrofolate + NADPH + H+ (R00939, EC 1.5.1.3). Catalysed by dihydrofolate reductase: K2M58_08895.
  5,10-Methylenetetrahydrofolate => 5-Methyltetrahydrofolate. 5-Methyltetrahydrofolate + NAD+ <=> 5,10-Methylenetetrahydrofolate + NADH + H+ (R07168, EC 1.5.1.54). Catalysed by methionine synthase / methylenetetrahydrofolate reductase (NADH): K2M58_02460.
  5,10-Methenyltetrahydrofolate => Folinic acid. Folinic acid <=> 5,10-Methenyltetrahydrofolate + H2O (R02300, EC 2.1.2.10). Catalysed by glycine cleavage system T protein (aminomethyltransferase): gcvT.
  Folinic acid => 5,10-Methenyltetrahydrofolate. ATP + Folinic acid + H+ <=> ADP + Orthophosphate + 5,10-Methenyltetrahydrofolate (R02301, EC 6.3.3.2). Catalysed by 5-formyltetrahydrofolate cyclo-ligase: K2M58_11370.
  5,10-Methenyltetrahydrofolate => Tetrahydrofolate. 5'-Phosphoribosylglycinamide + 5,10-Methenyltetrahydrofolate + H2O <=> 5'-Phosphoribosyl-N-formylglycinamide + Tetrahydrofolate (R04326, EC 2.1.2.2). Catalysed by phosphoribosylglycinamide formyltransferase 1: purN (K2M58_01660).
  10-Formyltetrahydrofolate => Tetrahydrofolate. 10-Formyltetrahydrofolate + H2O <=> Formate + Tetrahydrofolate (R00944, EC 3.5.1.10). Catalysed by formyltetrahydrofolate deformylase: purU (K2M58_01595).
  10-Formyltetrahydrofolate <=> Tetrahydrofolate. 10-Formyltetrahydrofolate + 5'-Phosphoribosylglycinamide <=> Tetrahydrofolate + 5'-Phosphoribosyl-N-formylglycinamide (R04325, EC 2.1.2.2). Catalysed by phosphoribosylglycinamide formyltransferase 1: purN.
  10-Formyltetrahydrofolate <=> Tetrahydrofolate. 10-Formyltetrahydrofolate + 1-(5'-Phosphoribosyl)-5-amino-4-imidazolecarboxamide <=> Tetrahydrofolate + 1-(5'-Phosphoribosyl)-5-formamido-4-imidazolecarboxamide (R04560, EC 2.1.2.3). Catalysed by phosphoribosylaminoimidazolecarboxamide formyltransferase / IMP cyclohydrolase: purH (K2M58_01665).
  Folate => Tetrahydrofolate. Tetrahydrofolate + 2 NAD+ <=> Folate + 2 NADH + 2 H+ (R00937, EC 1.5.1.3). Catalysed by dihydrofolate reductase: K2M58_08895.
  Folate => Tetrahydrofolate. Tetrahydrofolate + 2 NADP+ <=> Folate + 2 NADPH + 2 H+ (R00940, EC 1.5.1.3). Catalysed by dihydrofolate reductase: K2M58_08895.
  Folate <=> Dihydrofolate. Dihydrofolate + NAD+ <=> Folate + NADH + H+ (R02235, EC 1.5.1.3). Catalysed by dihydrofolate reductase: K2M58_08895.
  Folate <=> Dihydrofolate. Dihydrofolate + NADP+ <=> Folate + NADPH + H+ (R02236, EC 1.5.1.3). Catalysed by dihydrofolate reductase: K2M58_08895.

## Other genes on the map
  gcvPA (K2M58_05815): aminomethyl-transferring glycine dehydrogenase subunit GcvPA [K00282; EC 1.4.4.2]
  gcvPB (K2M58_05820): aminomethyl-transferring glycine dehydrogenase subunit GcvPB [K00283; EC 1.4.4.2]
  lpdA (K2M58_03460): dihydrolipoyl dehydrogenase [K00382; EC 1.8.1.4]
  lpdA (K2M58_06205): dihydrolipoyl dehydrogenase [K00382; EC 1.8.1.4]
  lpdA (K2M58_06580): dihydrolipoyl dehydrogenase [K00382; EC 1.8.1.4]
  gcvH (K2M58_10815): glycine cleavage system protein GcvH [K02437]

Name of this pathway: One carbon pool by folate - Hydrogenibacillus sp. N12
KEGG pathway hyi00670
Class: Metabolism > Metabolism of cofactors and vitamins

## Modules complete in this genome
  Glycine cleavage system (M00621)
